Abscisic acid homeostasis

Organism: Vigna unguiculata
Source: Plant Reactome R-VUN-9608520; GO: abscisic acid homeostasis (GO:1902265)

Inferred computationally, by protein orthology, from the curated rice pathway; names of forms and residue numbers follow that pathway's proteins.

Part of: Hormone signaling, transport, and metabolism
Contains the pathways:
- Abscisic acid biosynthesis

Participating genes (sub-pathways included) (6): Vigun01g034400.v1.2, Vigun01g034500.v1.2, Vigun01g052600.v1.2, Vigun07g142600.v1.2, Vigun08g176400.v1.2, Vigun08g176500.v1.2